A KEGG organism pathway
Organism: Tessaracoccus palaemonis (Prokaryotes > Bacteria > Actinomycetota > Tessaracoccus)
Derived from the reference map by orthology, which does not show that the pathway is active here.
Only part of this genome's gene assignments is listed here.

## Reactions
- 6-Sulfo-beta-D-quinovose <=> 6-Deoxy-6-sulfo-D-fructose (R10765, EC 5.3.1.31). Catalysed by sulfoquinovose isomerase: KDB89_13200.
- (2R)-3-Sulfolactate <=> 3-Sulfopyruvate. (2R)-3-Sulfolactate + NAD+ <=> 3-Sulfopyruvate + NADH + H+ (R07136, EC 1.1.1.37). Catalysed by malate dehydrogenase: KDB89_01960, KDB89_03995.

The pathway described above: Sulfoquinovose metabolism - Tessaracoccus palaemonis
KEGG pathway tej00566
